# Protein processing in endoplasmic reticulum - Hydrogenophaga sp. SNF1
KEGG pathway hydr04141
Organism: Hydrogenophaga sp. SNF1 (Prokaryotes > Bacteria > Betaproteobacteria > Hydrogenophaga)
The steps and any description are KEGG's general ones. This genome's genes are matched to them by orthology.
Class: Genetic Information Processing > Folding, sorting and degradation

## Genes
htpG (SOM08_18385): (GenBank) molecular chaperone HtpG [K04079]
SOM08_03310: Hsp20/alpha crystallin family protein [K13993]
SOM08_19610: Hsp20/alpha crystallin family protein [K13993]
